One subsystem of EMBL GEMs Sanguibacter suarezii NBRC 16159, a genome-scale metabolic model of Sanguibacter suarezii NBRC 16159: 3 reactions and 4 genes.
The model file names no subsystems; reactions are grouped by the subsystem or pathway that their identifiers have in BiGG, VMH, KEGG or MetaCyc, so a group may be only a fragment of its pathway.

1. Carbamate kinase, EC 2.7.2.2
   ATP + CO2 + Ammonium <-> ADP + Carbamoyl phosphate + 2 H+  (cytosol)
   Genes: WP_066462048.1 or WP_066462936.1

2. GLYCL 2, EC 2.1.2.10
   CO2 + 5,10-Methylenetetrahydrofolate + NADH + Ammonium -> Glycine + NAD+ + 5,6,7,8-Tetrahydrofolate  (cytosol)
   Genes: WP_066460722.1

3. Carboxylic acid dissociation
   CO2 + H2O <-> Carbonic acid  (cytosol)
   Genes: WP_066464175.1

Subsystem: Nitrogen metabolism